Protein biosynthesis > ribosome biogenesis > small ribosomal subunit (SSU) > SSU processome > pre-40S ribosomal subunit nuclear assembly > UtpB module > assembly factor (UTP18)
Beta vulgaris, MapMan bin assignment (PLAZA 5.0)

Identifier: 17.1.3.2.1.3.1
Parent bin: Protein biosynthesis > ribosome biogenesis > small ribosomal subunit (SSU) > SSU processome > pre-40S ribosomal subunit nuclear assembly > UtpB module

Genes assigned to this bin (1):
- EL10Ac5g11096
